Flp/Tad pili in Pseudoclostridium thermosuccinogenes DSM 5807

Genome GCF_002896855.1 (Clostridia); 6 of 12 orthologous groups present.

- CpaB, Flp/Tad pilus assembly protein CpaB/RcpC (COG3745): CDO33_RS00795 (WP_103080353.1, 232 aa), CDO33_RS14090 (WP_103080934.1, 236 aa)
- CpaF, Flp/Tad pilus assembly ATPase CpaF/TadA (COG4962): CDO33_RS00765 (WP_103080359.1, 422 aa), CDO33_RS14080 (WP_103080936.1, 461 aa), CDO33_RS19370 (WP_103080441.1, 413 aa)
- TadB, Flp/Tad pilus assembly platform protein TadB (COG4965): CDO33_RS00770 (WP_103080358.1, 331 aa), CDO33_RS00775 (WP_103080357.1, 305 aa), CDO33_RS14075 (WP_242973867.1, 305 aa), CDO33_RS19365 (WP_242973854.1, 265 aa)
- TadC, Flp/Tad pilus assembly platform protein TadC (COG2064): CDO33_RS19360 (WP_103080443.1, 286 aa), CDO33_RS21335 (WP_242973868.1, 301 aa)
- TadD, Flp/Tad pilus assembly pilotin TadD, contains TPR repeats (COG5010): CDO33_RS00670 (WP_242974831.1, 1148 aa), CDO33_RS10400 (WP_103082935.1, 279 aa)
- TadE, Flp/Tad pilus assembly protein TadE/TadG (TadG includes C-terminal von Willebrand factor A (vWFA) domain) (COG4961): CDO33_RS04535 (WP_103079894.1, 266 aa), CDO33_RS04540 (WP_103079893.1, 702 aa)
Not found in this genome: CpaA (COG4960), CpaC (COG4964), CpaE (COG4963), Flp (COG3847), RcpB (COG6008), TadF (COG6007)
